DUMP biosynthesis in Cellulomonas hominis

Class: Pyrimidine metabolism. Proteins placed by automatic annotation (unreviewed entries).

Sub-pathway: dUMP from dCTP
Step 1 of 1: dCTP deaminase (dUMP-forming) (EC 3.5.4.30). Genes: dcd (CHO01_34770, A0A511FGM4)
  dCTP + 2 H2O = dUMP + NH4(+) + diphosphate [RHEA:19205]

Sub-pathway: dUMP from dCTP (dUTP route)
Step 2 of 2: dUTP diphosphatase (EC 3.6.1.23). Genes: dut (CHO01_12700, A0A511FC19)
  dUTP + H2O = dUMP + diphosphate + H(+) [RHEA:10248]
